Tetrahydrofolate interconversion in Henriciella mobilis

Class: One-carbon metabolism. Proteins placed by automatic annotation (unreviewed entries).

Member: glycine hydroxymethyltransferase (EC 2.1.2.1); D-alanine 2-hydroxymethyltransferase (EC 2.1.2.7). Genes: glyA (D1223_12155, A0A399R9T8)
  (6R)-5,10-methylene-5,6,7,8-tetrahydrofolate + glycine + H2O = (6S)-5,6,7,8-tetrahydrofolate + L-serine [RHEA:15481]
  (6R)-5,10-methylene-5,6,7,8-tetrahydrofolate + D-alanine + H2O = 2-methylserine + (6S)-5,6,7,8-tetrahydrofolate [RHEA:10064]
Member: methylenetetrahydrofolate reductase (NADH) (EC 1.5.1.54); methylenetetrahydrofolate reductase [NAD(P)H] (EC 1.5.1.20). Genes: metF (D1223_04730, A0A399RHI1)
  (6S)-5-methyl-5,6,7,8-tetrahydrofolate + NAD(+) = (6R)-5,10-methylene-5,6,7,8-tetrahydrofolate + NADH + H(+) [RHEA:19821]
Member: methenyltetrahydrofolate cyclohydrolase (EC 3.5.4.9); methylenetetrahydrofolate dehydrogenase (NADP(+)) (EC 1.5.1.5). Genes: folD (D1223_03400, A0A399RTV5)
  (6R)-5,10-methenyltetrahydrofolate + H2O = (6R)-10-formyltetrahydrofolate + H(+) [RHEA:23700]
  (6R)-5,10-methylene-5,6,7,8-tetrahydrofolate + NADP(+) = (6R)-5,10-methenyltetrahydrofolate + NADPH [RHEA:22812]
